Organism: Citrullus lanatus

Inferred computationally, by protein orthology, from the curated rice pathway; names of forms and residue numbers follow that pathway's proteins.

Steps (the source gives no order; links and order are inferred where one step's product is used by another):

(1) GID1 binds GA4
Reaction: GA4 [cytosol] + Homologues of GID1 (LOC_Os05g33730) [cytosol] => GA-GID1 complex [nucleoplasm]
Where:
  GA4 = gibberellin A4
  Homologues of GID1 (LOC_Os05g33730) = any of Cla011311, Cla014721
  GA-GID1 complex = complex of GA4, Homologues of GID1 (LOC_Os05g33730)
Leads to: step 3, step 2

(2) Transport of GA-GID1 complex to nucleus
Reaction: GA-GID1 complex => GA-GID1 complex
Compartment: nucleoplasm
Leads to: step 3

(3) GA-GID1 complex binds SLR1/DELLA like
Reaction: GA-GID1 complex + Homologues of SLR1 => GID1-GA-DELLA complex
Compartment: nucleoplasm
Where:
  Homologues of SLR1 = any of Cla019759, Cla019248, Cla003932, Cla013228
  GID1-GA-DELLA complex = complex of GA-GID1 complex, Homologues of SLR1

(4) GID1-GA-DELLA/SLR1/GID2 polyubiquitination and degradation
Reaction: GID1-GA-DELLA/SLR1/ GID2 [nucleoplasm] => polyubquitination and proteosomal degradation of DELLA/SLR1
Where:
  GID1-GA-DELLA/SLR1/ GID2 = complex of GID1-GA-DELLA complex, Ghost homologue of GID 2 (LOC_Os02g36974)

(5) IDD-like-regulated transcription
Reaction: IDD like => IDD induced transcription
Compartment: nucleoplasm
Activated by: Homologues of SLR1
Where:
  IDD like = any of Homologues of IDD like (LOC_Os01g09850), Homologues of IDD like (LOC_Os08g36390)
  Homologues of IDD like (LOC_Os01g09850) = any of Cla018277, Cla014535, Cla022507, Cla005227, Cla017826, Cla014196
  Homologues of IDD like (LOC_Os08g36390) = any of Cla018661, Cla005819

(6) JAZ induced repression of Jasmonic acid responsive transcription
Reaction: Homologues of JAZ1 like (LOC_Os03g28940) [nucleoplasm] => JAZ induced repression of Jasmonic acid responsive transcription
Where:
  Homologues of JAZ1 like (LOC_Os03g28940) = any of Cla015533, Cla012536, Cla011143

(7) PIF-like-regulated transcription
Reaction: Cla023247 => PIF regulated transcription
Compartment: nucleoplasm

(8) BZR/BES-regulated transcription
Reaction: BZR/BES => BZR regulated transcription
Compartment: nucleoplasm
Inhibitors (-): Homologues of SLR1
Where:
  BZR/BES = any of Homologues of BES like (LOC_Os07g39220), Homologues of BZR1 (LOC_Os01g10610)
  Homologues of BES like (LOC_Os07g39220) = any of Cla014188, Cla022512
  Homologues of BZR1 (LOC_Os01g10610) = any of Cla019641, Cla005370

Genes (22): Cla003932, Cla005227, Cla005370, Cla005819, Cla011143, Cla011311, Cla012536, Cla013228, Cla014188, Cla014196, Cla014535, Cla014721, Cla015533, Cla017826, Cla018277, Cla018661, Cla019248, Cla019641, Cla019759, Cla022507, Cla022512, Cla023247

These steps make up the pathway: Gibberellin signaling
Plant Reactome R-CLA-5679411; GO: gibberellin mediated signaling pathway (GO:0010476)

Parent pathway: Hormone signaling, transport, and metabolism